L-proline biosynthesis in Desulfamplus magnetovallimortis

Class: Amino-acid biosynthesis. Proteins placed by automatic annotation (unreviewed entries).

Sub-pathway: L-glutamate 5-semialdehyde from L-glutamate
Step 1 of 2: glutamate 5-kinase (EC 2.7.2.11). Genes: proB (MTBBW1_1670090, A0A1W1H9F6)
  L-glutamate + ATP = L-glutamyl 5-phosphate + ADP [RHEA:14877]
Step 2 of 2: glutamate-5-semialdehyde dehydrogenase (EC 1.2.1.41). Genes: proA (MTBBW1_1670091, A0A1W1H9J1)
  L-glutamate 5-semialdehyde + phosphate + NADP(+) = L-glutamyl 5-phosphate + NADPH + H(+) [RHEA:19541]

Sub-pathway: L-glutamate 5-semialdehyde from L-ornithine
Step 1 of 1: ornithine aminotransferase (EC 2.6.1.13). Genes: rocD (MTBBW1_1050004, A0A1W1H575)
  a 2-oxocarboxylate + L-ornithine = L-glutamate 5-semialdehyde + an L-alpha-amino acid [RHEA:13877]

Sub-pathway: L-proline from L-glutamate 5-semialdehyde
Step 1 of 1: pyrroline-5-carboxylate reductase (EC 1.5.1.2). Genes: proC (MTBBW1_1260066, A0A1W1H6S6)
  L-proline + NAD(+) = (S)-1-pyrroline-5-carboxylate + NADH + 2 H(+) [RHEA:14105]
  L-proline + NADP(+) = (S)-1-pyrroline-5-carboxylate + NADPH + 2 H(+) [RHEA:14109]
